Organism: Pisum sativum
Source: MapMan bin assignment (PLAZA 5.0)

Genes assigned to this bin (3):
- Psat1g170160
- Psat3g196600
- Psat4g187400

MapMan bin: Vesicle trafficking > Golgi-ER retrograde trafficking > Coat protein I (COPI) coatomer machinery > coat protein complex > cargo adaptor F-subcomplex > subunit zeta
Identifier: 22.2.1.1.4.4
Parent bin: Vesicle trafficking > Golgi-ER retrograde trafficking > Coat protein I (COPI) coatomer machinery > coat protein complex > cargo adaptor F-subcomplex
